# Lipid metabolism > phytosterol biosynthesis > plant sterol pathway > obtusifoliol 14-alpha demethylase

Organism: Selaginella moellendorffii
Source: MapMan bin assignment (PLAZA 5.0)

Genes assigned to this bin (1):
- SMO196G0249

Identifier: 5.5.1.2
Parent bin: Lipid metabolism > phytosterol biosynthesis > plant sterol pathway
